MYH11
Organism: Homo sapiens

Predicted complexes listed under this subunit:
- MYH11, RWDD2B [hu.MAP]
- MYH11, DOC2A [hu.MAP3]
- ZFAND5, MYH11 [hu.MAP3]
- MYH11, RWDD2B, MPP1 [hu.MAP2]
- MYH11, OVCA2 [hu.MAP, hu.MAP3]
- MYH11, DOC2A, TTC21B [hu.MAP3]
- ZFAND5, MYH11, OVCA2 [hu.MAP3]